Pathway: Riboflavin metabolism - Brachybacterium avium
KEGG pathway brv00740
Organism: Brachybacterium avium (Prokaryotes > Bacteria > Actinomycetota > Brachybacterium)
The steps and any description are KEGG's general ones. This genome's genes are matched to them by orthology.
Only part of this genome's gene assignments is listed here.
Class: Metabolism > Metabolism of cofactors and vitamins

Reactions:
* 2,5-Diamino-6-(5-phospho-D-ribosylamino)pyrimidin-4(3H)-one => 5-Amino-6-(5'-phosphoribosylamino)uracil. 2,5-Diamino-6-(5-phospho-D-ribosylamino)pyrimidin-4(3H)-one + H2O <=> 5-Amino-6-(5'-phosphoribosylamino)uracil + Ammonia (R03459, EC 3.5.4.26). Catalysed by diaminohydroxyphosphoribosylaminopyrimidine deaminase / 5-amino-6-(5-phosphoribosylamino)uracil reductase: ribD (CFK39_08255).
* 5-Amino-6-(5'-phosphoribosylamino)uracil => 5-Amino-6-(5'-phospho-D-ribitylamino)uracil. 5-Amino-6-(5'-phospho-D-ribitylamino)uracil + NADP+ <=> 5-Amino-6-(5'-phosphoribosylamino)uracil + NADPH + H+ (R03458, EC 1.1.1.193). Catalysed by diaminohydroxyphosphoribosylaminopyrimidine deaminase / 5-amino-6-(5-phosphoribosylamino)uracil reductase: ribD.
* Riboflavin => FMN. ATP + Riboflavin <=> ADP + FMN (R00549, EC 2.7.1.26). Catalysed by riboflavin kinase / FMN adenylyltransferase: CFK39_13165.
* FMN => FAD. ATP + FMN <=> Diphosphate + FAD (R00161, EC 2.7.7.2). Catalysed by riboflavin kinase / FMN adenylyltransferase: CFK39_13165.
